Pathway: Glycosylphosphatidylinositol (GPI)-anchor biosynthesis - Gekko japonicus (Schlegel's Japanese gecko)
KEGG pathway gja00563
Organism: Gekko japonicus (Schlegel's Japanese gecko) (Eukaryotes > Animals > Reptiles > Squamata)
The steps and any description are KEGG's general ones. This genome's genes are matched to them by orthology.
Class: Metabolism > Glycan biosynthesis and metabolism

[GPI-anchor remodeling (module M00983, complete in this genome)]
1. C22970 => C22971. C22970 + H2O <=> C22971 + Hexadecanoic acid (R13398, EC 3.-.-.-). Catalysed by GPI inositol-deacylase: PGAP1 (107112145).
2. C22971 => C22963. C22971 + H2O <=> C22963 + Ethanolamine phosphate (R13399, EC 3.1.-.-). Catalysed by ethanolamine phosphate phosphodiesterase: MPPE1 (107113111).
3. C22963 => C22964. C22963 + H2O <=> C22964 + Unsaturated fatty acid (R13394, EC 3.1.1.-). Catalysed by post-GPI attachment to proteins factor 3: PGAP3 (107114741).
4. C22964 => C22965. C22964 + Stearoyl-CoA <=> C22965 + CoA (R13396, EC 2.3.1.-). Catalysed by post-GPI attachment to proteins factor 2: PGAP2 (107124801).

[GPI-anchor biosynthesis, core oligosaccharide (module M00065, partly present)]
1. 1-Phosphatidyl-D-myo-inositol => (GlcNAc)1 (Ino-P)1. UDP-N-acetyl-D-glucosamine + 1-Phosphatidyl-D-myo-inositol <=> UDP + G00143 (R05916, EC 2.4.1.198). Catalysed by phosphatidylinositol N-acetylglucosaminyltransferase subunit A: PIGA (107118483); phosphatidylinositol N-acetylglucosaminyltransferase subunit H: PIGH (107112205); phosphatidylinositol N-acetylglucosaminyltransferase subunit C: PIGC (107107495); phosphatidylinositol N-acetylglucosaminyltransferase subunit Q: PIGQ (107114962); phosphatidylinositol N-acetylglucosaminyltransferase subunit P: PIGP (107116633); dolichol phosphate-mannose biosynthesis regulatory protein: DPM2 (107105788); phosphatidylinositol N-acetylglucosaminyltransferase subunit Y: PIGY (107110120).
2. (GlcNAc)1 (Ino-P)1 => (GlcN)1 (Ino-P)1. G00143 + H2O <=> G00144 + Acetate (R05917, EC 3.5.1.89). Catalysed by N-acetylglucosaminylphosphatidylinositol deacetylase: PIGL (107119552).
3. (GlcN)1 (Ino-P)1 => (GlcN)1 (Ino(acyl)-P)1. G00144 + Palmitoyl-CoA <=> G00145 + CoA (R05918, EC 2.3.-.-). Catalysed by glucosaminylphosphatidylinositol acyltransferase: PIGW (107108932).
4. (GlcN)1 (Ino(acyl)-P)1 => (GlcN)1 (Ino(acyl)-P)1 (Man)1. Dolichyl phosphate D-mannose + G00145 <=> Dolichyl phosphate + G00146 (R05919, EC 2.4.1.-). Catalysed by GPI mannosyltransferase 1 subunit M: 107121617; GPI mannosyltransferase 1 subunit X: PIGX (107113972), 107120112.
5. (GlcN)1 (Ino(acyl)-P)1 (Man)1 <=> (GlcN)1 (Ino(acyl)-P)1 (Man)2. G00146 + Dolichyl phosphate D-mannose <=> G13128 + Dolichyl phosphate (R12350, EC 2.4.1.-). Catalysed by GPI mannosyltransferase 2: PIGV (107108898).
6. (GlcN)1 (Ino(acyl)-P)1 (Man)2 <=> (GlcN)1 (Ino(acyl)-P)1 (Man)2 (EtN)1 (P)1. G13128 + Phosphatidylethanolamine <=> G00148 + 1,2-Diacyl-sn-glycerol (R12351, EC 2.7.-.-). Catalysed by GPI ethanolamine phosphate transferase 1: 107107171.
7. (GlcN)1 (Ino(acyl)-P)1 (Man)2 (EtN)1 (P)1 => (GlcN)1 (Ino(acyl)-P)1 (Man)3 (EtN)1 (P)1. Dolichyl phosphate D-mannose + G00148 <=> Dolichyl phosphate + G00149 (R05922, EC 2.4.1.-). Catalysed by GPI mannosyltransferase 3: PIGB (107117597).
8. (GlcN)1 (Ino(acyl)-P)1 (Man)3 (EtN)1 (P)1 => (GlcN)1 (Ino(acyl)-P)1 (Man)3 (EtN)2 (P)2. Phosphatidylethanolamine + G00149 <=> 1,2-Diacyl-sn-glycerol + G13044 (R08107, EC 2.7.-.-). Catalysed by GPI ethanolamine phosphate transferase 3 subunit O: PIGO (107106628).
9. (GlcN)1 (Ino(acyl)-P)1 (Man)3 (EtN)2 (P)2 => (GlcN)1 (Ino(acyl)-P)1 (Man)3 (EtN)3 (P)3. Phosphatidylethanolamine + G13044 <=> 1,2-Diacyl-sn-glycerol + G13152 (R12702, EC 2.7.-.-). Catalysed by ethanolamine phosphate transferase 2 subunit G: PIGG (107117240).

[Further reactions]
(GlcN)1 (Ino-P)1 => 6-(alpha-D-glucosaminyl)-1D-myo-inositol. G00144 + H2O <=> 6-(alpha-D-glucosaminyl)-1D-myo-inositol + Phosphatidate (R06623, EC 3.1.4.50). Catalysed by glycosylphosphatidylinositol phospholipase D: GPLD1 (107113400).
(GlcN)1 (Ino(acyl)-P)1 (Man)4 (EtN)1 (P)1 + Phosphatidylethanolamine => (GlcN)1 (Ino(acyl)-P)1 (Man)4 (EtN)2 (P)2. Phosphatidylethanolamine + G00140 <=> 1,2-Diacyl-sn-glycerol + G00141 (R05923, EC 2.7.-.-). Catalysed by GPI ethanolamine phosphate transferase 3 subunit O: PIGO.
(GlcN)1 (Ino(acyl)-P)1 (Man)4 (EtN)2 (P)2 + Phosphatidylethanolamine => (GlcN)1 (Ino(acyl)-P)1 (Man)4 (EtN)3 (P)3. Phosphatidylethanolamine + G00141 <=> 1,2-Diacyl-sn-glycerol + G00151 (R05924, EC 2.7.-.-). Catalysed by ethanolamine phosphate transferase 2 subunit G: PIGG.
C22972 => Hexadecanoic acid + C22966. C22972 + H2O <=> C22966 + Hexadecanoic acid (R12687, EC 3.-.-.-). Catalysed by GPI inositol-deacylase: PGAP1.
C22966 => C22967. C22966 + H2O <=> C22967 + Unsaturated fatty acid (R13395, EC 3.1.1.-). Catalysed by post-GPI attachment to proteins factor 3: PGAP3.
(GlcN)1 (Man)3 (EtN)2 (P)2 (protein)1 (Ino-P)1 => (GalNAc)1 (GlcN)1 (Man)3 (EtN)2 (P)2 (protein)1 (Ino-P)1. UDP-N-acetyl-D-galactosamine + G13046 <=> UDP + G13350 (R13390). Catalysed by post-GPI attachment to proteins factor 4: PGAP4 (107120401).
(GalNAc)1 (GlcN)1 (Man)3 (EtN)2 (P)2 (protein)1 (Ino-P)1 => (Gal)1 (GalNAc)1 (GlcN)1 (Man)3 (EtN)2 (P)2 (protein)1 (Ino-P)1. UDP-D-galactose + G13350 <=> UDP + G13351 (R13391, EC 2.4.1.62). Catalysed by ganglioside galactosyltransferase: B3GALT4 (107115678).

[Other genes on the map]
GPAA1 (107115293): GPI-anchor transamidase subunit GAA1 [K05289]
PIGK (107113023): GPI-anchor transamidase subunit K [K05290]
PIGS (107119392): GPI-anchor transamidase subunit S [K05291]
PIGT (107109632): GPI-anchor transamidase subunit T [K05292]
PIGU (107112270): GPI-anchor transamidase subunit U [K05293]

[Modules complete in this genome]
GPI-anchor remodeling (M00983)
